Organism: Gordonia otitidis NBRC 100426. Proteins placed by automatic annotation (unreviewed entries).

Sub-pathway: 5-phospho-alpha-D-ribose 1-diphosphate from D-ribose 5-phosphate (route I)
Step 1 of 1: ribose-phosphate diphosphokinase (EC 2.7.6.1). Genes: prs (GOOTI_252_00040, H5TU43)
  D-ribose 5-phosphate + ATP = 5-phospho-alpha-D-ribose 1-diphosphate + AMP + H(+) [RHEA:15609]

Pathway: 5-phospho-alpha-D-ribose 1-diphosphate biosynthesis (metabolic intermediate biosynthesis) in Gordonia otitidis NBRC 100426.
